Protein homeostasis > ubiquitin-proteasome system > 26S proteasome > 19S regulatory particle > ATPase components > regulatory component RPT6
Olea europaea, MapMan bin assignment (PLAZA 5.0)

Identifier: 19.2.5.2.1.6
Parent bin: Protein homeostasis > ubiquitin-proteasome system > 26S proteasome > 19S regulatory particle > ATPase components

Genes assigned to this bin (2):
- Oeu015231.1
- Oeu052303.1
